Acetyl-CoA biosynthesis in Companilactobacillus suantsaicola

Class: Metabolic intermediate biosynthesis. Proteins placed by automatic annotation (unreviewed entries).

Sub-pathway: acetyl-CoA from acetate
Step 1 of 2: acetate kinase (EC 2.7.2.1). Genes: ackA (EGT49_11525, A0A4Z0JH49), ackA (EGT49_09070, A0A4Z0JHT2), ackA (EGT49_07200, A0A4Z0JLR6), ackA (EGT49_01915, A0A4Z0JR63)
  acetate + ATP = acetyl phosphate + ADP [RHEA:11352]
